Isopentenyl diphosphate biosynthesis via DXP pathway in Streptomyces montanus

Class: Isoprenoid biosynthesis. Proteins placed by automatic annotation (unreviewed entries).

Sub-pathway: isopentenyl diphosphate from 1-deoxy-D-xylulose 5-phosphate
Step 1 of 6: 1-deoxy-D-xylulose-5-phosphate reductoisomerase (EC 1.1.1.267). Genes: dxr (FE633_39695, A0A5R9FMK7)
  2-C-methyl-D-erythritol 4-phosphate + NADP(+) = 1-deoxy-D-xylulose 5-phosphate + NADPH + H(+) [RHEA:13717]
Step 2 of 6: 2-C-methyl-D-erythritol 4-phosphate cytidylyltransferase (EC 2.7.7.60). Genes: ispD (FE633_27615, A0A5R9FKL2)
  2-C-methyl-D-erythritol 4-phosphate + CTP + H(+) = 4-CDP-2-C-methyl-D-erythritol + diphosphate [RHEA:13429]
Step 3 of 6: 4-(cytidine 5'-diphospho)-2-C-methyl-D-erythritol kinase (EC 2.7.1.148). Genes: ispE (FE633_41660, A0A5R9FE58)
  4-CDP-2-C-methyl-D-erythritol + ATP = 4-CDP-2-C-methyl-D-erythritol 2-phosphate + ADP + H(+) [RHEA:18437]
Step 4 of 6: 2-C-methyl-D-erythritol 2,4-cyclodiphosphate synthase (EC 4.6.1.12). Genes: ispF (FE633_27620, A0A5R9FQL9)
  4-CDP-2-C-methyl-D-erythritol 2-phosphate = 2-C-methyl-D-erythritol 2,4-cyclic diphosphate + CMP [RHEA:23864]
Step 5 of 6: (E)-4-hydroxy-3-methylbut-2-enyl-diphosphate synthase (flavodoxin) (EC 1.17.7.3). Genes: ispG (FE633_39705, A0A5R9FAM4), ispG (FE633_00230, A0A5R9FYX2)
  (2E)-4-hydroxy-3-methylbut-2-enyl diphosphate + oxidized [flavodoxin] + H2O + 2 H(+) = 2-C-methyl-D-erythritol 2,4-cyclic diphosphate + reduced [flavodoxin] [RHEA:43604]
Step 6 of 6: 4-hydroxy-3-methylbut-2-enyl diphosphate reductase (EC 1.17.7.4). Genes: ispH (FE633_16660, A0A5R9FT79)
  isopentenyl diphosphate + 2 oxidized [2Fe-2S]-[ferredoxin] + H2O = (2E)-4-hydroxy-3-methylbut-2-enyl diphosphate + 2 reduced [2Fe-2S]-[ferredoxin] + 2 H(+) [RHEA:24488]
  dimethylallyl diphosphate + 2 oxidized [2Fe-2S]-[ferredoxin] + H2O = (2E)-4-hydroxy-3-methylbut-2-enyl diphosphate + 2 reduced [2Fe-2S]-[ferredoxin] + 2 H(+) [RHEA:24825]
